Organism: Mesorhizobium loti. Proteins placed by automatic annotation (unreviewed entries).

Other members. Genes: AU467_32645 (A0A101KMT8), C8D77_10421 (A0A8E2WB94)

Pathway: urate degradation (purine metabolism) in Mesorhizobium loti.
